L-proline biosynthesis in Coprobacter fastidiosus NSB1 = JCM 33896

Class: Amino-acid biosynthesis. Proteins placed by automatic annotation (unreviewed entries).

Sub-pathway: L-glutamate 5-semialdehyde from L-glutamate
Step 1 of 2: glutamate 5-kinase (EC 2.7.2.11). Genes: proB (BC742_1005, A0A495WG04)
  L-glutamate + ATP = L-glutamyl 5-phosphate + ADP [RHEA:14877]
Step 2 of 2: glutamate-5-semialdehyde dehydrogenase (EC 1.2.1.41). Genes: proA (BC742_1969, A0A495VNN0)
  L-glutamate 5-semialdehyde + phosphate + NADP(+) = L-glutamyl 5-phosphate + NADPH + H(+) [RHEA:19541]

Sub-pathway: L-proline from L-glutamate 5-semialdehyde
Step 1 of 1: pyrroline-5-carboxylate reductase (EC 1.5.1.2). Genes: proC (BC742_1592, A0A495W9W6)
  L-proline + NADP(+) = (S)-1-pyrroline-5-carboxylate + NADPH + 2 H(+) [RHEA:14109]
  L-proline + NAD(+) = (S)-1-pyrroline-5-carboxylate + NADH + 2 H(+) [RHEA:14105]
